Organism: Psychrosphaera aestuarii PSC101, genome GCF_017948405.1 (Gammaproteobacteria); 43 of 67 orthologous groups of one pathway present.

- DusA, tRNA-dihydrouridine synthase (COG0042; EC 1.3.1.91): J9318_RS02440 (WP_244732000.1, 315 aa), J9318_RS03435 (WP_210561178.1, 320 aa), J9318_RS07655 (WP_210559360.1, 326 aa)
  (1) 5,6-dihydrouridine(20) in tRNA + NADP(+) = uridine(20) in tRNA + NADPH + H(+). (2) 5,6-dihydrouridine(20) in tRNA + NAD(+) = uridine(20) in tRNA + NADH + H(+)
- MiaA, tRNA A37 N6-isopentenylltransferase MiaA (COG0324; EC 2.5.1.75): J9318_RS02670 (WP_210561009.1, 309 aa)
  adenosine(37) in tRNA + dimethylallyl diphosphate = N(6)-dimethylallyladenosine(37) in tRNA + diphosphate
- MiaB, tRNA A37 methylthiotransferase MiaB (COG0621; EC 2.8.4.3): J9318_RS08525 (WP_210559521.1, 476 aa), J9318_RS09410 (WP_210559676.1, 476 aa)
  N(6)-dimethylallyladenosine(37) in tRNA + (sulfur carrier)-SH + AH2 + 2 S-adenosyl-L-methionine = 2-methylsulfanyl-N(6)-dimethylallyladenosine(37) in tRNA + (sulfur carrier)-H + 5'-deoxyadenosine + L-methionine + A + S-adenosyl-L-homocysteine + 2 H(+)
- MiaE, tRNA isopentenyl-2-thiomethyl-A37 hydroxylase MiaE (COG4445): J9318_RS09925 (WP_210559772.1, 252 aa)
- TsaB, tRNA A37 threonylcarbamoyladenosine modification protein TsaB (COG1214): J9318_RS11280 (WP_210560019.1, 228 aa)
- TsaC, tRNA A37 threonylcarbamoyladenosine synthetase subunit TsaC/SUA5/YrdC (COG0009; EC 2.7.7.87): J9318_RS01620 (WP_210560776.1, 189 aa), J9318_RS08115 (WP_210559445.1, 206 aa)
  L-threonine + hydrogencarbonate + ATP = L-threonylcarbamoyladenylate + diphosphate + H2O
- TsaD, tRNA A37 threonylcarbamoyltransferase TsaD (COG0533; EC 2.3.1.234): J9318_RS05060 (WP_210561914.1, 352 aa)
  L-threonylcarbamoyladenylate + adenosine(37) in tRNA = N(6)-L-threonylcarbamoyladenosine(37) in tRNA + AMP + H(+)
- TsaE, tRNA A37 threonylcarbamoyladenosine biosynthesis protein TsaE (COG0802): J9318_RS02655 (WP_210561007.1, 155 aa)
- TcdA, tRNA A37 threonylcarbamoyladenosine dehydratase (COG1179): J9318_RS02125 (WP_210560861.1, 284 aa), J9318_RS07925 (WP_210559410.1, 272 aa)
- TrmB, tRNA G46 N7-methylase TrmB (COG0220; EC 2.1.1.33): J9318_RS12380 (WP_210560199.1, 249 aa), J9318_RS13300 (WP_210560362.1, 229 aa)
  guanosine(46) in tRNA + S-adenosyl-L-methionine = N(7)-methylguanosine(46) in tRNA + S-adenosyl-L-homocysteine
- TrmD, tRNA G37 N-methylase TrmD (COG0336; EC 2.1.1.228): J9318_RS04405 (WP_210561628.1, 254 aa)
  guanosine(37) in tRNA + S-adenosyl-L-methionine = N(1)-methylguanosine(37) in tRNA + S-adenosyl-L-homocysteine + H(+)
- MnmA, tRNA U34 2-thiouridine synthase MnmA/TrmU, contains the PP-loop ATPase domain (COG0482; EC 2.8.1.13): J9318_RS07525 (WP_210559335.1, 375 aa)
  S-sulfanyl-L-cysteinyl-[protein] + uridine(34) in tRNA + AH2 + ATP = 2-thiouridine(34) in tRNA + L-cysteinyl-[protein] + A + AMP + diphosphate + H(+)
- MnmC, tRNA U34 5-methylaminomethyl-2-thiouridine-forming methyltransferase MnmC (COG4121; EC 2.1.1.61): J9318_RS06220 (WP_210562188.1, 241 aa)
  5-aminomethyl-2-thiouridine(34) in tRNA + S-adenosyl-L-methionine = 5-methylaminomethyl-2-thiouridine(34) in tRNA + S-adenosyl-L-homocysteine + H(+)
- MnmE, tRNA U34 5-carboxymethylaminomethyl modifying GTPase MnmE/TrmE (COG0486): J9318_RS01420 (WP_210560739.1, 459 aa)
- MnmG, tRNA U34 5-carboxymethylaminomethyl modifying enzyme MnmG/GidA (COG0445): J9318_RS01435 (WP_210560742.1, 629 aa)
- PcnB, tRNA nucleotidyltransferase/poly(A) polymerase (COG0617; EC 2.7.7.72): J9318_RS05080 (WP_210561927.1, 408 aa), J9318_RS13275 (WP_210562466.1, 464 aa)
  a tRNA precursor + 2 CTP + ATP = a tRNA with a 3' CCA end + 3 diphosphate
- QueA, S-adenosylmethionine:tRNA-ribosyltransferase-isomerase (queuine synthetase) (COG0809; EC 2.4.99.17): J9318_RS03930 (WP_210561419.1, 353 aa)
  7-aminomethyl-7-carbaguanosine(34) in tRNA + S-adenosyl-L-methionine = epoxyqueuosine(34) in tRNA + adenine + L-methionine + 2 H(+)
- QueC, 7-cyano-7-deazaguanine synthase (queuosine biosynthesis) (COG0603; EC 6.3.4.20): J9318_RS08070 (WP_210559436.1, 219 aa)
  7-carboxy-7-carbaguanine + NH4(+) + 2 ATP = 7-cyano-7-carbaguanine + 2 AMP + 2 diphosphate + 2 H(+)
- QueD, 6-pyruvoyl-tetrahydropterin synthase (COG0720; EC 4.1.2.50): J9318_RS07670 (WP_210559363.1, 288 aa)
  7,8-dihydroneopterin 3'-triphosphate + H2O = 6-carboxy-5,6,7,8-tetrahydropterin + triphosphate + acetaldehyde + 2 H(+)
- QueE, 7-carboxy-7-deazaguanine synthase NrdG/QueE (COG0602; EC:4.3.99.3): J9318_RS08075 (WP_210559437.1, 224 aa)
  6-carboxy-5,6,7,8-tetrahydropterin + H(+) = 7-carboxy-7-carbaguanine + NH4(+)
- QueFC, NADPH-dependent 7-cyano-7-deazaguanine reductase QueF, C-terminal domain (COG0780; EC 1.7.1.13): J9318_RS07100 (WP_210559265.1, 282 aa)
  7-aminomethyl-7-carbaguanine + 2 NADP(+) = 7-cyano-7-carbaguanine + 2 NADPH + 3 H(+)
- QueG, Epoxyqueuosine reductase QueG (queuosine biosynthesis) (COG1600; EC 1.17.99.6): J9318_RS03585 (WP_210561258.1, 381 aa)
  epoxyqueuosine(34) in tRNA + AH2 = queuosine(34) in tRNA + A + H2O
- SpoU, tRNA G18 (ribose-2'-O)-methylase SpoU (COG0566; EC 2.1.1.34): J9318_RS02720 (WP_210561018.1, 248 aa), J9318_RS03030 (WP_210561074.1, 260 aa), J9318_RS09270 (WP_210559653.1, 248 aa)
  guanosine(18) in tRNA + S-adenosyl-L-methionine = 2'-O-methylguanosine(18) in tRNA + S-adenosyl-L-homocysteine + H(+)
- TadA, tRNA(Arg) A34 adenosine deaminase TadA (COG0590; EC 3.5.4.33): J9318_RS04755 (WP_210561779.1, 174 aa)
  adenosine(34) in tRNA + H2O + H(+) = inosine(34) in tRNA + NH4(+)
- RluF, tRNA(Tyr)-35 pseudouridylate synthase RluF (COG1187): J9318_RS07530 (WP_210559336.1, 231 aa), J9318_RS08130 (WP_210559446.1, 288 aa)
- Tgt, Queuine/archaeosine tRNA-ribosyltransferase (COG0343; EC 2.4.2.29): J9318_RS03935 (WP_210561420.1, 380 aa)
  7-aminomethyl-7-carbaguanine + guanosine(34) in tRNA = 7-aminomethyl-7-carbaguanosine(34) in tRNA + guanine
- TilS, tRNA(Ile)-lysidine synthase TilS/MesJ or tRNA-C32 2-thiocytidine synthase TtcA (COG0037; EC 6.3.4.19;EC 2.8.1.-): J9318_RS08410 (WP_210559499.1, 297 aa), J9318_RS11020 (WP_210559971.1, 470 aa)
  cytidine(34) in tRNA(Ile2) + L-lysine + ATP = lysidine(34) in tRNA(Ile2) + AMP + diphosphate + H(+)
- TmcA, tRNA(Met) C34 N-acetyltransferase TmcA (COG1444; EC 2.3.1.193): J9318_RS01575 (WP_210560767.1, 783 aa)
  cytidine(34) in elongator tRNA(Met) + acetyl-CoA + ATP + H2O = N(4)-acetylcytidine(34) in elongator tRNA(Met) + ADP + phosphate + CoA + H(+)
- Trm4, tRNA-C34 or C48 C5-methylase Trm4/Trm9 (COG0144; EC:2.1.1.229;EC 2.1.1.-): J9318_RS01585 (WP_210560769.1, 434 aa)
  5-(carboxymethyl)uridine(34) in tRNA + S-adenosyl-L-methionine = 5-(2-methoxy-2-oxoethyl)uridine(34) in tRNA + S-adenosyl-L-homocysteine
- Trm7, tRNA-C32/G34 (ribose-2'-O)-methylase Trm7 (COG0293; EC 2.1.1.205): J9318_RS11620 (WP_210560082.1, 209 aa)
  cytidine(32)/guanosine(34) in tRNA + 2 S-adenosyl-L-methionine = 2'-O-methylcytidine(32)/2'-O-methylguanosine(34) in tRNA + 2 S-adenosyl-L-homocysteine + 2 H(+)
- TrmA, tRNA/tmRNA/rRNA uracil-C5-methylase, TrmA/RlmC/RlmD family (COG2265; EC 2.1.1.35;EC 2.1.1.189;EC 2.1.1.190): J9318_RS02395 (WP_210562341.1, 365 aa), J9318_RS12025 (WP_210560138.1, 454 aa)
  uridine(54) in tRNA + S-adenosyl-L-methionine = 5-methyluridine(54) in tRNA + S-adenosyl-L-homocysteine + H(+); uridine(747) in 23S rRNA + S-adenosyl-L-methionine = 5-methyluridine(747) in 23S rRNA + S-adenosyl-L-homocysteine + H(+); uridine(1939) in 23S rRNA + S-adenosyl-L-methionine = 5-methyluridine(1939) in 23S rRNA + S-adenosyl-L-homocysteine + H(+)
- TrmJ, tRNA-C32,U32 (ribose-2'-O)-methylase TrmJ or a related methyltransferase (COG0565; EC 2.1.1.200): J9318_RS04825 (WP_210562374.1, 240 aa)
  (1) cytidine(32) in tRNA + S-adenosyl-L-methionine = 2'-O-methylcytidine(32) in tRNA + S-adenosyl-L-homocysteine + H(+). (2) uridine(32) in tRNA + S-adenosyl-L-methionine = 2'-O-methyluridine(32) in tRNA + S-adenosyl-L-homocysteine + H(+)
- Dcm, tRNA-C38 C5-methylase DNMT2/TRDMT1 (COG0270; EC 2.1.1.204): J9318_RS00990 (WP_210560657.1, 564 aa)
  cytidine(38) in tRNA + S-adenosyl-L-methionine = 5-methylcytidine(38) in tRNA + S-adenosyl-L-homocysteine + H(+)
- CmoM, tRNA-U34 5-carboxymethoxyuridine methylase CmoM (COG2227; EC:2.1.1.-): J9318_RS01300 (WP_210560717.1, 256 aa), J9318_RS07985 (WP_210559422.1, 260 aa), J9318_RS08260 (WP_210559471.1, 242 aa), J9318_RS11415 (WP_244732087.1, 204 aa)
- TapT, tRNA-U47 aminocarboxypropyltransferase TapT (COG1187; EC:2.5.1.25): J9318_RS07530 (WP_210559336.1, 231 aa), J9318_RS08130 (WP_210559446.1, 288 aa)
  a uridine in tRNA + S-adenosyl-L-methionine = a 3-[(3S)-3-amino-3-carboxypropyl]uridine in tRNA + S-methyl-5'-thioadenosine + H(+)
- TrmK, tRNA-A22 N1-methylase (COG2384; EC 2.1.1.217): J9318_RS13615 (WP_244731737.1, 271 aa)
  adenosine(22) in tRNA + S-adenosyl-L-methionine = N(1)-methyladenosine(22) in tRNA + S-adenosyl-L-homocysteine + H(+)
- TrmL, tRNA(Leu) C34 or U34 (ribose-2'-O)-methylase TrmL, contains SPOUT domain (COG0219; EC 2.1.1.207): J9318_RS03390 (WP_210561154.1, 154 aa), J9318_RS08825 (WP_210559577.1, 168 aa)
  (1) cytidine(34) in tRNA + S-adenosyl-L-methionine = 2'-O-methylcytidine(34) in tRNA + S-adenosyl-L-homocysteine + H(+). (2) 5-carboxymethylaminomethyluridine(34) in tRNA(Leu) + S-adenosyl-L-methionine = 5-carboxymethylaminomethyl-2'-O-methyluridine(34) in tRNA(Leu) + S-adenosyl-L-homocysteine + H(+)
- TrmN6, tRNA1(Val) A37 N6-methylase TrmN6 (COG4123; EC 2.1.1.223): J9318_RS12510 (WP_210560223.1, 283 aa)
  adenosine(37) in tRNA1(Val) + S-adenosyl-L-methionine = N(6)-methyladenosine(37) in tRNA1(Val) + S-adenosyl-L-homocysteine + H(+)
- TrmO, tRNA (Thr-GGU) A37 N6-methylase (COG1720; EC 2.1.1.-): J9318_RS10740 (WP_244731634.1, 234 aa)
- Trm14, tRNA-G6 N2-methylase Trm14 (COG0116; EC 2.1.1.256): J9318_RS08030 (WP_210559428.1, 709 aa)
  guanosine(6) in tRNA + S-adenosyl-L-methionine = N(2)-methylguanosine(6) in tRNA + S-adenosyl-L-homocysteine + H(+)
- TruA, tRNA-U38,U39,U40 pseudouridine synthase TruA (COG0101; EC 5.4.99.12): J9318_RS06245 (WP_210562193.1, 259 aa)
  uridine(38/39/40) in tRNA = pseudouridine(38/39/40) in tRNA
- TruB, tRNA-U55 pseudouridine synthase TruB (COG0130; EC 5.4.99.25): J9318_RS11155 (WP_210559996.1, 330 aa)
  uridine(55) in tRNA = pseudouridine(55) in tRNA
- TruD, tRNA(Glu) U13 pseudouridine synthase TruD (COG0585; EC 5.4.99.27): J9318_RS12975 (WP_210560308.1, 354 aa)
  uridine(13) in tRNA = pseudouridine(13) in tRNA
Not found in this genome: Bud32 (COG3642), Pcc1 (COG2892), Trm11 (COG1041), CCA1 (COG1746), Cgi121 (COG1617), Gcd14 (COG2519), Pus10 (COG1258), SEN2 (COG1676), SelU (COG2603), Tan1 (COG1818), Thg1 (COG4021), TiaS (COG1571), TmcAL (COG1323), Trl1 (COG5324), Trm5 (COG2520), TrmFO (COG1206), CmoB (COG0500), TrmR (COG4122), TrmY (COG1901), Trm1 (COG1867), Trm10 (COG2419), Tyw1 (COG0731), Tyw3 (COG1590),  (COG2117)

Pathway or system: tRNA modification.
